Chromatin organisation > post-translational histone modification > histone acetylation > NuA4 histone acetyltransferase complex > assembly platform
Salvia bowleyana, MapMan bin assignment (PLAZA 5.0)

Identifier: 12.3.1.1.2
Parent bin: Chromatin organisation > post-translational histone modification > histone acetylation > NuA4 histone acetyltransferase complex
Child terms with annotated genes: Chromatin organisation > post-translational histone modification > histone acetylation > NuA4 histone acetyltransferase complex > assembly platform > platform component EAF1 (3); Chromatin organisation > post-translational histone modification > histone acetylation > NuA4 histone acetyltransferase complex > assembly platform > assembly platform component TRA1 (1)

Chromatin organisation > post-translational histone modification > histone acetylation > NuA4 histone acetyltransferase complex > assembly platform > platform component EAF1 (3):
SalBow6G7039, SalBow3G0995, SalBow6G2694

Chromatin organisation > post-translational histone modification > histone acetylation > NuA4 histone acetyltransferase complex > assembly platform > assembly platform component TRA1 (1):
- SalBow3G1624
